Organism: Paenibacillus macerans. Proteins placed by automatic annotation (unreviewed entries).

Sub-pathway: spermidine from putrescine
Step 1 of 1: spermidine synthase (EC 2.5.1.16). Genes: speE (DJ90_6481, A0A090Y5W0)
  S-adenosyl 3-(methylsulfanyl)propylamine + putrescine = S-methyl-5'-thioadenosine + spermidine + H(+) [RHEA:12721]

Pathway: spermidine biosynthesis (amine and polyamine biosynthesis) in Paenibacillus macerans.
